Target: Igf1r
Organism: Rattus norvegicus (translated from human by orthology)
Identifier: P24062
Protein name: Insulin-like growth factor 1 receptor

Regulation collected from pathway and interaction resources:
1. Igf1r (Insulin-like growth factor 1 receptor) activates Igf1r [DIP, HINT, HPRD, IntAct, Kinexus, MPPI, NetPath, PhosphoSite, SIGNOR, dbPTM, iPTMnet, phosphoELM; PMID 21645859, 11448933, 11591350, 12138114, 14501110, 17586502, 18501599, 19041240, 20545947, 21414779, 24900194, 26951750, 32275863, 32459985, 36335114, 38182007, 16037379, 16793764, 7537849, 7559478, 8550552, 8940173, 8972223, 9480911, 1316909, 19047149, 10786694, 15611085, 18566589, 7493944, 7588225, 7673254, 7798258, 7834637, 11694888, 18083107, 18691976, 19369195]
2. Igf1 (Insulin-like growth factor 1) activates Igf1r [CA1, CellCall, CellChatDB, CellPhoneDB, CellTalkDB, Cui2007, DIP, DLRP, Fantom5, Guide2Pharma, HINT, HPMR, HPRD, ICELLNET, IntAct, KEGG, KEGG-MEDICUS, Kirouac2010, REACH, Ramilowski2015, SIGNOR, SPIKE, STRING, SignaLink3, Sparser, UniProt, Wang, connectomeDB2020, iTALK, scConnect; PMID 8408032, 14604834, 2877871, 1852007, 11287679, 21645859, 26027733, 29483580, 35660159, 8452530, 185, 19258508, 23675206, 32849999, 19029956, 21798082, 12067807, 21071413, 23331499]
3. Prkcd inhibits Igf1r [ACSN, HPRD, PhosphoPoint; PMID 11313945, 11447289, 11940581, 12040186, 12845332, 14585353, 15567848, 16488589, 17496910, 19568798, 19615955, 21386996, 6321473, 8321321, 11884618]
4. Prkca inhibits Igf1r [ACSN; PMID 11313945, 11447289, 11940581, 12040186, 12845332, 14585353, 15567848, 16488589, 17496910, 19568798, 19615955, 21386996, 6321473, 8321321]
5. Src (Proto-oncogene tyrosine-protein kinase Src) activates Igf1r [BEL-Large-Corpus, HPRD, HPRD-phos, PhosphoPoint, PhosphoSite, RLIMS-P, SIGNOR, Wang, iPTMnet, phosphoELM; PMID 17016520, 17389395, 18691976, 20068231, 8940173, 7537849, 7559478, 8550552, 9480911, 15212693, 23472139, 7493944]
6. A0A8I6G5V3 activates (majority of sources) or inhibits Igf1r [BioGRID, HINT, HPRD, Lit-BM-17, SIGNOR, SignaLink3, Wang; PMID 28092675, 36042202, 18632619, 20195357, 12821780, 19165858, 25241761, 17303558, 23331499]
7. A6J6G1 activates Igf1r [DIP, HINT, InnateDB, LMPID, Lit-BM-17, SPIKE, Wang; PMID 7559507, 14764897, 15629149, 8776723, 7537849, 7541045, 16113100, 24051437, 17145710]
8. Grb10 inhibits Igf1r [DOMINO, HINT, HPRD, KEGG, Lit-BM-17, SIGNOR, SPIKE, Wang; PMID 9506989, 8621530, 8764099, 8776723, 9369444, 12697834, 19165858, 21659604]
9. Insr acts on Igf1r [HINT, HPRD, IntAct, Li2012, NetworKIN, REACH; PMID 26027733, 34591642, 35384245, 35660159, 7895674, 17570479, 30682326]
10. A0A8I6GI01 activates Igf1r [HINT, HPRD, IntAct, Lit-BM-17, SignaLink3, Wang; PMID 28065597, 7642582, 8895367, 10082579, 11779860, 23331499]
11. Ptpn1 (Tyrosine-protein phosphatase non-receptor type 1) activates (majority of sources) or inhibits Igf1r [BioGRID, DEPOD, DOMINO, HINT, HPRD, IntAct, Lit-BM-17, SIGNOR, SPIKE, SignaLink3; PMID 8999839, 8702689, 15976035, 16926280, 11884589, 23331499]
12. Nedd4 activates (majority of sources) or inhibits Igf1r [HPRD, SignaLink3, Wang; PMID 12697834, 18988627, 19165858, 21071413, 23331499]
13. Pten activates Igf1r [ACSN, Wang; PMID 10648629, 12040186, 15584861, 16288286, 17218262]
14. A0A0G2JZE6 inhibits Igf1r [BioGRID, HINT, HPRD, InnateDB, SignaLink3, Wang; PMID 11884618, 16382134, 11964397, 23331499]
15. A0A8I6G4B8 activates Igf1r [CellCall, CellTalkDB, Cellinker, Fantom5, HINT, HPRD, ICELLNET, Ramilowski2015, SIGNOR, SignaLink3, Wang, connectomeDB2020, iTALK; PMID 1851182, 32275863, 18988627, 23331499]
16. Esr1 activates Igf1r [BioGRID, HPRD, InnateDB, Wang; PMID 26348925, 10749889, 16113100, 14764897]
17. Ins1 (Insulin-1) activates Igf1r [CellCall, CellTalkDB, Cellinker, Fantom5, HINT, HPRD, ICELLNET, Ramilowski2015, SIGNOR, SignaLink3, Wang, connectomeDB2020, iTALK; PMID 1851182, 32275863, 18988627, 23331499]
18. Cbl inhibits Igf1r [ACSN, HPRD, Wang; PMID 10514377, 17635922, 18632619]
19. Cblb inhibits Igf1r [ACSN, SIGNOR, Wang; PMID 10514377, 17635922, 24885194]
20. Jak2 (Tyrosine-protein kinase JAK2) inhibits Igf1r [HINT, HPRD, InnateDB, Wang; PMID 10747872, 9492017, 25211187]
21. Socs2 activates Igf1r [HPRD, Lit-BM-17, SignaLink3; PMID 9727029, 16574995, 23331499]
22. A6I3C7 acts on Igf1r [CellTalkDB, Fantom5, InnateDB, STRING, iTALK; PMID 32196115, 21685939]
23. Cblc (E3 ubiquitin-protein ligase CBL-C) inhibits Igf1r [ACSN, Wang; PMID 10514377, 17635922]
24. Kl (Klotho) inhibits Igf1r [HPRD, KEGG, SPIKE; PMID 18762812, 17684529]
25. Arhgef12 acts on Igf1r [CA1, Cui2007, DOMINO, HPRD, IntAct, Lit-BM-17, PDZBase, SPIKE, Wang; PMID 11724822]
26. Cdh1 (Cadherin-1) inhibits Igf1r [CellTalkDB, Fantom5, Ramilowski2015, STRING, Wang, connectomeDB2020, iTALK; PMID 22479204]
27. Csk (Tyrosine-protein kinase CSK) acts on Igf1r [HPRD, Lit-BM-17, PhosphoPoint, Wang; PMID 10026153]
28. Dcn acts on Igf1r [Cellinker; PMID 23350913]
29. Egfr inhibits Igf1r [BioGRID, Wang; PMID 17047074]
30. Gnai2 (Guanine nucleotide-binding protein G(i) subunit alpha-2) acts on Igf1r [CellTalkDB, Fantom5, HPRD, Ramilowski2015, connectomeDB2020, iTALK; PMID 11120746]
31. Gpc3 acts on Igf1r [CellTalkDB, Cellinker, Fantom5, Ramilowski2015, connectomeDB2020, iTALK, talklr; PMID 18413366]
32. Grk2 inhibits Igf1r [PhosphoSite, SIGNOR, iPTMnet; PMID 22509025]
33. Grk6 inhibits Igf1r [PhosphoSite, SIGNOR, iPTMnet; PMID 22509025]
34. Map3k5 acts on Igf1r [HPRD, PhosphoPoint; PMID 12556535]
35. Met acts on Igf1r [Cellinker; PMID 28536399]
36. Prkd1 (Serine/threonine-protein kinase D1) acts on Igf1r [HPRD, PhosphoPoint; PMID 11884618]
37. Ptk2 activates Igf1r [SIGNOR; PMID 19545541]
38. Snx5 (Sorting nexin-5) inhibits Igf1r [SIGNOR; PMID 32150533]
39. Snx6 inhibits Igf1r [SIGNOR; PMID 32150533]
40. Tp53 (Cellular tumor antigen p53) inhibits Igf1r [BEL-Large-Corpus, Wang; PMID 19738076]
41. Signalling regulators without a cited paper, each activates Igf1r: A0A0G2JTJ4, A0A0G2K8Y8, A0A7U3L4H9, A0A7U3L5J8, A0A8I6A2F9, A6HJD2, A6HPY1, A6HYH3, A6K649, Egf, Ehmt1, Fgf1, Fgf10, Fgf11, Fgf13, Fgf14, Fgf16, Fgf17, Fgf18, Fgf2, Fgf20, Fgf21, Fgf23, Fgf4, Fgf8, Fgf9, Fn1, Hgf, Itgav, Itgb3, Klf6, Mme, Pdgfb, Pdgfc, Pdgfd, Pelp1, Pgf, Tgfa, Vegfa, Vegfb, Vegfc, Vegfd [Wang]; Kitlg [KEGG]
42. Signalling regulators without a cited paper, each inhibits Igf1r: A0A8I5Y0P5, A6KSD2, Ctnna1, Ctnnb1, Ctnnd1, Itch, Nedd4l, Ptprf, Smurf1, Traf6, Wt1, Wwp1 [Wang]; Ppp4r1 [KEGG]
43. Tp53 (Cellular tumor antigen p53) represses transcription of Igf1r [ExTRI, GEREDB, NTNU.Curated, PAZAR, ReMap, RegNetwork, TRED, TRRUST, DoRothEA confidence A; PMID 10023442, 11001824, 12089352, 12444079, 15131018, 16181796, 17014845, 17097318, 17600529, 20633551, 22033326, 24205274, 8710868]
44. Sp1 (Transcription factor Sp1) induces transcription of Igf1r [ExTRI, ReMap, RegNetwork, TFactS, TRED, TRRUST, DoRothEA confidence A; PMID 10720440, 10982795, 15345673, 17014845, 17049831, 17170218, 17486080, 21447702, 7491107, 7497000]
45. Wt1 represses transcription of Igf1r [DoRothEA-A, ExTRI, HTRI, HTRIdb, RegNetwork, TRED, TRRUST, DoRothEA confidence A; PMID 10499530, 11001824, 11896622, 12444079, 15345673, 16698800, 7497000, 7791758, 8390684, 9076342]
46. Esr1 induces transcription of Igf1r [ExTRI, GEREDB, HTRIdb, PAZAR, ReMap, DoRothEA confidence B; PMID 10982795, 15595626, 16087727, 17170218, 19250214, 20021813, 24281069, 18414489]
47. A0A0G2JSI8 induces transcription of Igf1r [DoRothEA-A, ExTRI, HTRIdb, ReMap, TRRUST, DoRothEA confidence A; PMID 15033751, 17202144, 19250214, 19318566, 20610535]
48. A0A8I5ZY95 induces transcription of Igf1r [ExTRI, GEREDB, ReMap, RegNetwork, TRED, DoRothEA confidence B; PMID 10465027, 19427836, 23675407]
49. A6HJD2 induces transcription of Igf1r [TRRUST; PMID 11001824, 19223505]
50. Egr1 induces transcription of Igf1r [ExTRI, NTNU.Curated, PAZAR, DoRothEA confidence D; PMID 19965784, 22115966]
51. Klf6 (Krueppel-like factor 6) induces transcription of Igf1r [ExTRI, GEREDB, ReMap, TRRUST, DoRothEA confidence B; PMID 15131018, 18174288]
52. Nkx3-1 activates (majority of sources) or inhibits Igf1r [GOA, TRRUST, DoRothEA confidence D; PMID 18360715, 22179513]
53. Vhl (von Hippel-Lindau disease tumor suppressor) represses transcription of Igf1r [TRRUST; PMID 17486080, 19509240]
54. A6J4J4 regulates transcription of Igf1r [TRRUST; PMID 11172010]
55. Foxo1 (Forkhead box protein O1) induces transcription of Igf1r [ExTRI, JASPAR, NTNU.Curated, ReMap, DoRothEA confidence C; PMID 11735247]
56. Foxp3 regulates transcription of Igf1r [HTRIdb; PMID 20554955]
57. Pbx1 induces transcription of Igf1r [Pavlidis2021; PMID 17082260]
58. Pgr induces transcription of Igf1r [ExTRI, NTNU.Curated, ReMap, DoRothEA confidence D; PMID 14534541]
59. Rela represses transcription of Igf1r [ExTRI, NTNU.Curated, ReMap, DoRothEA confidence D; PMID 23416929]
60. Transcription factors without a cited paper, each regulates transcription of Igf1r: Tfap2a [ReMap, RegNetwork, TRED, DoRothEA confidence B]
61. Phosphorylation at Tyr974 by Igf1r [BEL-Large-Corpus, HPRD, KEA, PhosphoSite, SIGNOR, phosphoELM; PMID 8550552, 8940173, 15212693, 7493944]; Src [HPRD, KEA, PhosphoSite, SIGNOR, phosphoELM; PMID 17016520, 8940173, 8550552]
62. Phosphorylation at Tyr981 by Igf1r [BEL-Large-Corpus, HPRD, KEA, PhosphoSite, SIGNOR, phosphoELM; PMID 7537849, 7559478, 8550552, 8940173, 15212693, 7493944]; Src [HPRD, KEA, PhosphoSite, SIGNOR, phosphoELM; PMID 8940173, 7537849, 7559478, 8550552]
63. Phosphorylation at Ser983 by Igf1r [PhosphoSite]
64. Phosphorylation at Tyr1162 by Igf1r [BEL-Large-Corpus, HPRD, KEA, PhosphoSite, RLIMS-P, SIGNOR, phosphoELM; PMID 16793764, 8550552, 8940173, 15212693, 20668531, 24039934, 26191041, 7493944]; Src [HPRD, KEA, PhosphoSite, SIGNOR, phosphoELM; PMID 17016520, 18691976, 8940173, 8550552, 7493944]
65. Phosphorylation at Tyr1166 by Igf1r [BEL-Large-Corpus, HPRD, KEA, PhosphoSite, RLIMS-P, SIGNOR, phosphoELM; PMID 16793764, 8550552, 8940173, 15212693, 23472139, 25474488, 26041671, 7493944]; Src [BEL-Large-Corpus, HPRD, KEA, PhosphoSite, SIGNOR, phosphoELM; PMID 17016520, 17389395, 18691976, 20068231, 8940173, 8550552, 15212693, 7493944]
66. Phosphorylation at Tyr1167 by Igf1r [BEL-Large-Corpus, HPRD, KEA, PhosphoSite, RLIMS-P, SIGNOR, phosphoELM; PMID 16793764, 8550552, 8940173, 15212693, 24039934, 26170015, 26515601, 7493944]; Src [BEL-Large-Corpus, HPRD, KEA, PhosphoSite, RLIMS-P, SIGNOR, phosphoELM; PMID 8940173, 8550552, 15212693, 23472139, 7493944]
67. Phosphorylation at Ser1279 by Grk2 [PhosphoSite, SIGNOR; PMID 22509025]
68. Phosphorylation at Tyr1281 by Igf1r [BEL-Large-Corpus, HPRD, KEA, PhosphoSite, phosphoELM; PMID 8550552, 8940173, 8972223, 15212693]
69. Phosphorylation at Tyr1349 by Igf1r [SIGNOR; PMID 8940173]; Src [SIGNOR; PMID 7493944]
70. Binding partners, no direction known: Kcnip2 [HuRI, IntAct; PMID 25416956, 32296183]